Siroheme biosynthesis in Halorubrum coriense DSM 10284

Class: Porphyrin-containing compound metabolism. Proteins placed by automatic annotation (unreviewed entries).

Sub-pathway: sirohydrochlorin from precorrin-2
Step 1 of 1: precorrin-2 dehydrogenase (EC 1.3.1.76). Genes: C464_09572 (M0EHE7)
  precorrin-2 + NAD(+) = sirohydrochlorin + NADH + 2 H(+) [RHEA:15613]
